Pathway: Pinene, camphor and geraniol degradation - Myxococcus landrumensis
KEGG pathway mlan00907
Organism: Myxococcus landrumensis (Prokaryotes > Bacteria > Myxococcota > Myxococcus)
Derived from the reference map by orthology, which does not show that the pathway is active here.
Only part of this genome's gene assignments is listed here.
Class: Metabolism > Metabolism of terpenoids and polyketides

## Reactions
* Geranoyl-CoA => 3-(4-Methylpent-3-en-1-yl)pent-2-enedioyl-CoA. ATP + Geranoyl-CoA + HCO3- <=> ADP + Orthophosphate + 3-(4-Methylpent-3-en-1-yl)pent-2-enedioyl-CoA (R03494, EC 6.4.1.5). Catalysed by geranyl-CoA carboxylase beta subunit: JY572_26230.
* Citronellyl-CoA => Geranoyl-CoA. Citronellyl-CoA + Acceptor <=> Geranoyl-CoA + Reduced acceptor (R08089, EC 1.3.99.-). Catalysed by citronellyl-CoA dehydrogenase: JY572_09520.
